A KEGG organism pathway
Organism: Algoriphagus sanaruensis (Prokaryotes > Bacteria > Bacteroidota > Algoriphagus)
Derived from the reference map by orthology, which does not show that the pathway is active here.

Reaction sequence 1 (genes listed for only part of it):
1. L-Glutamate => N-Acetyl-L-glutamate. Reaction R00259. No gene is listed for this step.
2. N-Acetyl-L-glutamate => N-Acetyl-L-glutamate 5-phosphate. ATP + N-Acetyl-L-glutamate <=> ADP + N-Acetyl-L-glutamate 5-phosphate (R02649, EC 2.7.2.8). Catalysed by acetylglutamate kinase: AO498_11140.
3. N-Acetyl-L-glutamate 5-phosphate => N-Acetyl-L-glutamate 5-semialdehyde. N-Acetyl-L-glutamate 5-semialdehyde + Orthophosphate + NADP+ <=> N-Acetyl-L-glutamate 5-phosphate + NADPH + H+ (R03443, EC 1.2.1.38). Catalysed by N-acetyl-gamma-glutamyl-phosphate reductase: AO498_11155.
4. N-Acetyl-L-glutamate 5-semialdehyde => N-Acetylornithine. N-Acetylornithine + 2-Oxoglutarate <=> N-Acetyl-L-glutamate 5-semialdehyde + L-Glutamate (R02283, EC 2.6.1.11). Catalysed by acetylornithine/N-succinyldiaminopimelate aminotransferase: AO498_11150.
5. N-Acetylornithine + Carbamoyl phosphate => N-Acetyl-L-citrulline. Reaction R07245. No gene is listed for this step.
6. N-Acetyl-L-citrulline => L-Citrulline. N-Acetyl-L-citrulline + H2O <=> Acetate + L-Citrulline (R09107, EC 3.5.1.16). Catalysed by acetylornithine deacetylase: AO498_11135.
7. L-Citrulline + L-Aspartate => N-(L-Arginino)succinate. ATP + L-Citrulline + L-Aspartate <=> AMP + Diphosphate + N-(L-Arginino)succinate (R01954, EC 6.3.4.5). Catalysed by argininosuccinate synthase: AO498_11160.
8. N-(L-Arginino)succinate => L-Arginine + Fumarate. N-(L-Arginino)succinate <=> Fumarate + L-Arginine (R01086, EC 4.3.2.1). Catalysed by argininosuccinate lyase: AO498_11130.

Reaction sequence 2 (genes listed for only part of it):
1. Ammonia => L-Glutamine. ATP + L-Glutamate + Ammonia <=> ADP + Orthophosphate + L-Glutamine (R00253, EC 6.3.1.2). Catalysed by glutamine synthetase: AO498_09145.
2. L-Glutamine => Carbamoyl phosphate. 2 ATP + L-Glutamine + HCO3- + H2O <=> 2 ADP + Orthophosphate + L-Glutamate + Carbamoyl phosphate (R00575, EC 6.3.5.5). Catalysed by carbamoyl-phosphate synthase large subunit: AO498_04415; carbamoyl-phosphate synthase small subunit: AO498_05665.
3. Carbamoyl phosphate => L-Citrulline. Reaction R01398. No gene is listed for this step.
4. L-Citrulline => N-(L-Arginino)succinate. Reaction R01954 (AO498_11160), as in step 7 of reaction sequence 1.
5. N-(L-Arginino)succinate => L-Arginine. Reaction R01086 (AO498_11130), as in step 8 of reaction sequence 1.
6. L-Arginine => CO2 + Ammonia. Reaction R13308. No gene is listed for this step.

Further reactions:
N-Acetylornithine => L-Ornithine. N-Acetylornithine + H2O <=> Acetate + L-Ornithine (R00669, EC 3.5.1.16). Catalysed by acetylornithine deacetylase: AO498_11135.
L-Arginine => L-Ornithine + Urea. L-Arginine + H2O <=> L-Ornithine + Urea (R00551, EC 3.5.3.1). Catalysed by arginase: AO498_09945.
L-Glutamate <=> Ammonia. L-Glutamate + NAD+ + H2O <=> 2-Oxoglutarate + Ammonia + NADH + H+ (R00243, EC 1.4.1.3). Catalysed by glutamate dehydrogenase (NAD(P)+): AO498_05280.
L-Glutamate <=> Ammonia. L-Glutamate + NADP+ + H2O <=> 2-Oxoglutarate + Ammonia + NADPH + H+ (R00248, EC 1.4.1.3). Catalysed by glutamate dehydrogenase (NAD(P)+): AO498_05280.
L-Arginine <=> L-Citrulline. L-Arginine + H2O <=> L-Citrulline + Ammonia (R00552, EC 3.5.3.6). Catalysed by arginine deiminase: AO498_07650.
L-Arginine <=> L-Citrulline. 2 L-Arginine + 3 Reduced flavodoxin + 4 Oxygen <=> 2 L-Citrulline + 2 Nitric oxide + 3 Oxidized flavodoxin + 4 H2O (R11711, EC 1.14.14.47). Catalysed by nitric-oxide synthase, bacterial: AO498_03375.
L-Glutamine => Ammonia. L-Glutamine + H2O <=> L-Glutamate + Ammonia (R00256, EC 6.3.5.5). Catalysed by carbamoyl-phosphate synthase large subunit: AO498_04415; carbamoyl-phosphate synthase small subunit: AO498_05665.
2-Oxoglutarate => L-Glutamate. L-Alanine + 2-Oxoglutarate <=> Pyruvate + L-Glutamate (R00258, EC 2.6.1.2). Catalysed by alanine-synthesizing transaminase: AO498_00160.
2-Oxoglutarate => L-Glutamate. L-Aspartate + 2-Oxoglutarate <=> Oxaloacetate + L-Glutamate (R00355, EC 2.6.1.1). Catalysed by aspartate aminotransferase: AO498_00600.

The pathway described above: Arginine biosynthesis - Algoriphagus sanaruensis
KEGG pathway alm00220
Class: Metabolism > Amino acid metabolism
